Fatty acid beta-oxidation in Acinetobacter colistiniresistens

Class: Lipid metabolism. Proteins placed by automatic annotation (unreviewed entries).

Member: long-chain-acyl-CoA dehydrogenase (EC 1.3.8.8); medium-chain acyl-CoA dehydrogenase (EC 1.3.8.7). Genes: F889_02012 (N9PML0)
  a long-chain 2,3-saturated fatty acyl-CoA + oxidized [electron-transfer flavoprotein] + H(+) = a long-chain (2E)-enoyl-CoA + reduced [electron-transfer flavoprotein] [RHEA:17721]
  a medium-chain 2,3-saturated fatty acyl-CoA + oxidized [electron-transfer flavoprotein] + H(+) = a medium-chain (2E)-enoyl-CoA + reduced [electron-transfer flavoprotein] [RHEA:14477]
Member: acetyl-CoA C-acyltransferase (EC 2.3.1.16). Genes: fadA (F889_03857, N9QYJ1)
  an acyl-CoA + acetyl-CoA = a 3-oxoacyl-CoA + CoA [RHEA:21564]
Member: 3-hydroxyacyl-CoA dehydrogenase (EC 1.1.1.35). Genes: F889_03858 (N9PEU0), F889_00134 (N9PTX4)
  a (3S)-3-hydroxyacyl-CoA + NAD(+) = a 3-oxoacyl-CoA + NADH + H(+) [RHEA:22432]
